Peptidoglycan biosynthesis in Pseudomonas floridensis

Class: Cell wall biogenesis. Proteins placed by automatic annotation (unreviewed entries).

Member: D-alanine--D-alanine ligase (EC 6.3.2.4). Genes: ddl (BZK31_07150, A0A1X0NAI8), ddl (BZK31_01920, A0A1X0NBU1)
  2 D-alanine + ATP = D-alanyl-D-alanine + ADP + phosphate + H(+) [RHEA:11224]
Member: UDP-N-acetylmuramate dehydrogenase (EC 1.3.1.98). Genes: murB (BZK31_11120, A0A1X0N8K1)
  UDP-N-acetyl-alpha-D-muramate + NADP(+) = UDP-N-acetyl-3-O-(1-carboxyvinyl)-alpha-D-glucosamine + NADPH + H(+) [RHEA:12248]
Member: glutamate racemase (EC 5.1.1.3). Genes: murI (BZK31_22375, A0A1X0N0D8)
  L-glutamate = D-glutamate [RHEA:12813]
Member: UDP-N-acetylmuramoyl-L-alanine--D-glutamate ligase (EC 6.3.2.9). Genes: murD (BZK31_07170, A0A1X0N9K4)
  UDP-N-acetyl-alpha-D-muramoyl-L-alanine + D-glutamate + ATP = UDP-N-acetyl-alpha-D-muramoyl-L-alanyl-D-glutamate + ADP + phosphate + H(+) [RHEA:16429]
Member: UDP-N-acetylglucosamine 1-carboxyvinyltransferase (EC 2.5.1.7). Genes: murA (BZK31_14555, A0A1X0N6C8)
  phosphoenolpyruvate + UDP-N-acetyl-alpha-D-glucosamine = UDP-N-acetyl-3-O-(1-carboxyvinyl)-alpha-D-glucosamine + phosphate [RHEA:18681]
Member: UDP-N-acetylmuramate--L-alanine ligase (EC 6.3.2.8). Genes: murC (BZK31_07155, A0A1X0NAL0)
  UDP-N-acetyl-alpha-D-muramate + L-alanine + ATP = UDP-N-acetyl-alpha-D-muramoyl-L-alanine + ADP + phosphate + H(+) [RHEA:23372]
Member: UDP-N-acetylmuramoyl-L-alanyl-D-glutamate--2,6-diaminopimelate ligase (EC 6.3.2.13). Genes: murE (BZK31_10515, A0A1X0N7B9)
  UDP-N-acetyl-alpha-D-muramoyl-L-alanyl-D-glutamate + meso-2,6-diaminopimelate + ATP = UDP-N-acetyl-alpha-D-muramoyl-L-alanyl-gamma-D-glutamyl-meso-2,6-diaminopimelate + ADP + phosphate + H(+) [RHEA:23676]
Member: peptidoglycan glycosyltransferase (EC 2.4.99.28). Genes: mrdB (BZK31_20475, A0A1X0N1T0), BZK31_15970 (A0A1X0N4M5), BZK31_10210 (A0A1X0N754), BZK31_09095 (A0A1X0N7Y4), mtgA (BZK31_08380, A0A1X0N890), ftsW (BZK31_07165, A0A1X0N8W7)
  [GlcNAc-(1->4)-Mur2Ac(oyl-L-Ala-gamma-D-Glu-L-Lys-D-Ala-D-Ala)](n)-di-trans,octa-cis-undecaprenyl diphosphate + beta-D-GlcNAc-(1->4)-Mur2Ac(oyl-L-Ala-gamma-D-Glu-L-Lys-D-Ala-D-Ala)-di-trans,octa-cis-undecaprenyl diphosphate = [GlcNAc-(1->4)-Mur2Ac(oyl-L-Ala-gamma-D-Glu-L-Lys-D-Ala-D-Ala)](n+1)-di-trans,octa-cis-undecaprenyl diphosphate + di-trans,octa-cis-undecaprenyl diphosphate + H(+) [RHEA:23708]
Member: UDP-N-acetylmuramoyl-tripeptide--D-alanyl-D-alanine ligase (EC 6.3.2.10). Genes: murF (BZK31_10520, A0A1X0N7T6)
  D-alanyl-D-alanine + UDP-N-acetyl-alpha-D-muramoyl-L-alanyl-gamma-D-glutamyl-meso-2,6-diaminopimelate + ATP = UDP-N-acetyl-alpha-D-muramoyl-L-alanyl-gamma-D-glutamyl-meso-2,6-diaminopimeloyl-D-alanyl-D-alanine + ADP + phosphate + H(+) [RHEA:28374]
Member: undecaprenyldiphospho-muramoylpentapeptide beta-N-acetylglucosaminyltransferase (EC 2.4.1.227). Genes: murG (BZK31_07160, A0A1X0N994)
  di-trans,octa-cis-undecaprenyl diphospho-N-acetyl-alpha-D-muramoyl-L-alanyl-D-glutamyl-meso-2,6-diaminopimeloyl-D-alanyl-D-alanine + UDP-N-acetyl-alpha-D-glucosamine = di-trans,octa-cis-undecaprenyl diphospho-[N-acetyl-alpha-D-glucosaminyl-(1->4)]-N-acetyl-alpha-D-muramoyl-L-alanyl-D-glutamyl-meso-2,6-diaminopimeloyl-D-alanyl-D-alanine + UDP + H(+) [RHEA:31227]
Other members. Genes: BZK31_20455 (A0A1X0N1H4), mrdA (BZK31_20480, A0A1X0N2A2), mrdA (BZK31_17490, A0A1X0N363), BZK31_19480 (A0A1X0N3U5), ftsI (BZK31_10510, A0A1X0N742), BZK31_06655 (A0A1X0N922), murJ (BZK31_03065, A0A1X0NBN0)
